# Ribosome - Candidatus Njordibacter sp. Uisw_002
KEGG pathway njo03010
Organism: Candidatus Njordibacter sp. Uisw_002 (Prokaryotes > Bacteria > other Gammaproteobacteria > Njordibacter)
Projected from a reference pathway through KEGG orthologs, so not all of it need apply to this organism.
Only part of this genome's gene assignments is listed here.
Class: Genetic Information Processing > Translation

Genes
- rplJ (ABXT42_10035): large subunit ribosomal protein L10 [K02864]
- rplK (ABXT42_10045): large subunit ribosomal protein L11 [K02867]
- rplN (ABXT42_09905): large subunit ribosomal protein L14 [K02874]
- rplO (ABXT42_09860): large subunit ribosomal protein L15 [K02876]
- rplP (ABXT42_09920): large subunit ribosomal protein L16 [K02878]
- rplR (ABXT42_09875): large subunit ribosomal protein L18 [K02881]
- rplT (ABXT42_03645): large subunit ribosomal protein L20 [K02887]
- rplU (ABXT42_01980): large subunit ribosomal protein L21 [K02888]
- rplV (ABXT42_09930): large subunit ribosomal protein L22 [K02890]
- rplW (ABXT42_09945): large subunit ribosomal protein L23 [K02892]
- rplX (ABXT42_09900): large subunit ribosomal protein L24 [K02895]
- rpmA (ABXT42_01985): large subunit ribosomal protein L27 [K02899]
- rpmB (ABXT42_11485): large subunit ribosomal protein L28 [K02902]
- rpmC (ABXT42_09915): large subunit ribosomal protein L29 [K02904]
- rplC (ABXT42_09955): large subunit ribosomal protein L3 [K02906]
- rpmD (ABXT42_09865): large subunit ribosomal protein L30 [K02907]
- rpmE (ABXT42_01075): large subunit ribosomal protein L31 [K02909]
- rpmG (ABXT42_11480): large subunit ribosomal protein L33 [K02913]
- rpmH (ABXT42_11730): large subunit ribosomal protein L34 [K02914]
- rpmJ (ABXT42_09850): large subunit ribosomal protein L36 [K02919]
- rplE (ABXT42_09895): large subunit ribosomal protein L5 [K02931]
- rplL (ABXT42_10030): large subunit ribosomal protein L7/L12 [K02935]
- rplI (ABXT42_09470): large subunit ribosomal protein L9 [K02939]
- rpsA (ABXT42_04450): small subunit ribosomal protein S1 [K02945]
- rpsA (ABXT42_07440): small subunit ribosomal protein S1 [K02945]
- rpsL (ABXT42_10010): small subunit ribosomal protein S12 [K02950]
- rpsM (ABXT42_09845): small subunit ribosomal protein S13 [K02952]
- rpsN (ABXT42_09890): small subunit ribosomal protein S14 [K02954]
- rpsP (ABXT42_09400): small subunit ribosomal protein S16 [K02959]
- rpsQ (ABXT42_09910): small subunit ribosomal protein S17 [K02961]
- rpsR (ABXT42_09480): small subunit ribosomal protein S18 [K02963]
- rpsS (ABXT42_09935): small subunit ribosomal protein S19 [K02965]
- rpsB (ABXT42_01725): small subunit ribosomal protein S2 [K02967]
- rpsU (ABXT42_09005): small subunit ribosomal protein S21 [K02970]
- rpsC (ABXT42_09925): small subunit ribosomal protein S3 [K02982]
- rpsD (ABXT42_09835): small subunit ribosomal protein S4 [K02986]
- rpsE (ABXT42_09870): small subunit ribosomal protein S5 [K02988]
- rpsF (ABXT42_09485): small subunit ribosomal protein S6 [K02990]
- rpsG (ABXT42_10005): small subunit ribosomal protein S7 [K02992]
- rpsH (ABXT42_09885): small subunit ribosomal protein S8 [K02994]
- rpsI (ABXT42_03295): small subunit ribosomal protein S9 [K02996]
